Organism: Zostera marina
Source: MapMan bin assignment (PLAZA 5.0)

Genes assigned to this bin (1):
- Zosma05g00230

MapMan bin: Photosynthesis > photophosphorylation > ATP synthase complex > assembly > assembly factor (BFA3)
Identifier: 1.1.9.3.3
Parent bin: Photosynthesis > photophosphorylation > ATP synthase complex > assembly
